L-tryptophan biosynthesis in Paludibacterium purpuratum

Class: Amino-acid biosynthesis. Proteins placed by automatic annotation (unreviewed entries).

Sub-pathway: L-tryptophan from chorismate
Step 1 of 5: anthranilate synthase (EC 4.1.3.27). Genes: trpE (DFP86_11599, A0A4R7B0V6), DFP86_102135 (A0A4R7BBJ2)
  chorismate + L-glutamine = anthranilate + pyruvate + L-glutamate + H(+) [RHEA:21732]
Step 2 of 5: anthranilate phosphoribosyltransferase (EC 2.4.2.18). Genes: trpD (DFP86_11572, A0A4V3DUK0)
  N-(5-phospho-beta-D-ribosyl)anthranilate + diphosphate = 5-phospho-alpha-D-ribose 1-diphosphate + anthranilate [RHEA:11768]
Step 3 of 5: phosphoribosylanthranilate isomerase (EC 5.3.1.24). Genes: trpF (DFP86_102212, A0A4R7BB27)
  N-(5-phospho-beta-D-ribosyl)anthranilate = 1-(2-carboxyphenylamino)-1-deoxy-D-ribulose 5-phosphate [RHEA:21540]
Step 4 of 5: indole-3-glycerol-phosphate synthase (EC 4.1.1.48). Genes: trpC (DFP86_10741, A0A4R7B4Z9)
  1-(2-carboxyphenylamino)-1-deoxy-D-ribulose 5-phosphate + H(+) = (1S,2R)-1-C-(indol-3-yl)glycerol 3-phosphate + CO2 + H2O [RHEA:23476]
Step 5 of 5: tryptophan synthase (EC 4.2.1.20). Genes: trpA (DFP86_102210, A0A4R7BEA8), trpB (DFP86_102211, A0A4R7BEJ9)
  (1S,2R)-1-C-(indol-3-yl)glycerol 3-phosphate + L-serine = D-glyceraldehyde 3-phosphate + L-tryptophan + H2O [RHEA:10532]
